Organism: Juglans regia
Source: PlantRegMap (part 4 of 4)
Method: promoter scan with the factor's binding motif, no further support

Genes with the motif in their promoter, continued:
WALNUT_00023064, WALNUT_00023065, WALNUT_00023068, WALNUT_00023072, WALNUT_00023074, WALNUT_00023075, WALNUT_00023084, WALNUT_00023088, WALNUT_00023089, WALNUT_00023093, WALNUT_00023101, WALNUT_00023115, WALNUT_00023116, WALNUT_00023121, WALNUT_00023122, WALNUT_00023126, WALNUT_00023142, WALNUT_00023144, WALNUT_00023145, WALNUT_00023148, WALNUT_00023156, WALNUT_00023157, WALNUT_00023161, WALNUT_00023168, WALNUT_00023172,
WALNUT_00023174, WALNUT_00023181, WALNUT_00023184, WALNUT_00023194, WALNUT_00023197, WALNUT_00023201, WALNUT_00023216, WALNUT_00023235, WALNUT_00023251, WALNUT_00023255, WALNUT_00023259, WALNUT_00023261, WALNUT_00023267, WALNUT_00023270, WALNUT_00023280, WALNUT_00023282, WALNUT_00023285, WALNUT_00023290, WALNUT_00023292, WALNUT_00023295, WALNUT_00023296, WALNUT_00023299, WALNUT_00023300, WALNUT_00023301, WALNUT_00023302,
WALNUT_00023304, WALNUT_00023306, WALNUT_00023307, WALNUT_00023310, WALNUT_00023335, WALNUT_00023338, WALNUT_00023341, WALNUT_00023342, WALNUT_00023344, WALNUT_00023345, WALNUT_00023347, WALNUT_00023351, WALNUT_00023353, WALNUT_00023355, WALNUT_00023378, WALNUT_00023386, WALNUT_00023390, WALNUT_00023395, WALNUT_00023397, WALNUT_00023398, WALNUT_00023410, WALNUT_00023420, WALNUT_00023431, WALNUT_00023438, WALNUT_00023439,
WALNUT_00023440, WALNUT_00023445, WALNUT_00023447, WALNUT_00023451, WALNUT_00023458, WALNUT_00023469, WALNUT_00023488, WALNUT_00023493, WALNUT_00023497, WALNUT_00023502, WALNUT_00023504, WALNUT_00023507, WALNUT_00023511, WALNUT_00023517, WALNUT_00023519, WALNUT_00023521, WALNUT_00023522, WALNUT_00023523, WALNUT_00023525, WALNUT_00023526, WALNUT_00023528, WALNUT_00023531, WALNUT_00023544, WALNUT_00023547, WALNUT_00023548,
WALNUT_00023554, WALNUT_00023555, WALNUT_00023563, WALNUT_00023566, WALNUT_00023567, WALNUT_00023582, WALNUT_00023587, WALNUT_00023591, WALNUT_00023596, WALNUT_00023601, WALNUT_00023604, WALNUT_00023611, WALNUT_00023615, WALNUT_00023616, WALNUT_00023618, WALNUT_00023619, WALNUT_00023624, WALNUT_00023632, WALNUT_00023648, WALNUT_00023650, WALNUT_00023653, WALNUT_00023654, WALNUT_00023657, WALNUT_00023666, WALNUT_00023670,
WALNUT_00023673, WALNUT_00023674, WALNUT_00023676, WALNUT_00023677, WALNUT_00023679, WALNUT_00023681, WALNUT_00023685, WALNUT_00023688, WALNUT_00023692, WALNUT_00023698, WALNUT_00023700, WALNUT_00023704, WALNUT_00023707, WALNUT_00023720, WALNUT_00023721, WALNUT_00023724, WALNUT_00023725, WALNUT_00023727, WALNUT_00023739, WALNUT_00023740, WALNUT_00023747, WALNUT_00023749, WALNUT_00023752, WALNUT_00023758, WALNUT_00023762,
WALNUT_00023764, WALNUT_00023769, WALNUT_00023775, WALNUT_00023778, WALNUT_00023782, WALNUT_00023796, WALNUT_00023798, WALNUT_00023799, WALNUT_00023800, WALNUT_00023802, WALNUT_00023805, WALNUT_00023806, WALNUT_00023814, WALNUT_00023826, WALNUT_00023831, WALNUT_00023833, WALNUT_00023834, WALNUT_00023836, WALNUT_00023838, WALNUT_00023855, WALNUT_00023857, WALNUT_00023859, WALNUT_00023860, WALNUT_00023863, WALNUT_00023874,
WALNUT_00023881, WALNUT_00023882, WALNUT_00023885, WALNUT_00023894, WALNUT_00023901, WALNUT_00023909, WALNUT_00023911, WALNUT_00023914, WALNUT_00023921, WALNUT_00023924, WALNUT_00023927, WALNUT_00023928, WALNUT_00023932, WALNUT_00023938, WALNUT_00023939, WALNUT_00023944, WALNUT_00023952, WALNUT_00023956, WALNUT_00023966, WALNUT_00023976, WALNUT_00023981, WALNUT_00023989, WALNUT_00023996, WALNUT_00023997, WALNUT_00024000,
WALNUT_00024006, WALNUT_00024031, WALNUT_00024033, WALNUT_00024036, WALNUT_00024037, WALNUT_00024046, WALNUT_00024047, WALNUT_00024060, WALNUT_00024061, WALNUT_00024062, WALNUT_00024069, WALNUT_00024070, WALNUT_00024078, WALNUT_00024079, WALNUT_00024091, WALNUT_00024093, WALNUT_00024103, WALNUT_00024108, WALNUT_00024109, WALNUT_00024115, WALNUT_00024118, WALNUT_00024120, WALNUT_00024124, WALNUT_00024127, WALNUT_00024131,
WALNUT_00024135, WALNUT_00024137, WALNUT_00024142, WALNUT_00024144, WALNUT_00024153, WALNUT_00024156, WALNUT_00024160, WALNUT_00024164, WALNUT_00024167, WALNUT_00024169, WALNUT_00024181, WALNUT_00024186, WALNUT_00024197, WALNUT_00024205, WALNUT_00024208, WALNUT_00024210, WALNUT_00024221, WALNUT_00024222, WALNUT_00024224, WALNUT_00024225, WALNUT_00024226, WALNUT_00024229, WALNUT_00024234, WALNUT_00024235, WALNUT_00024238,
WALNUT_00024239, WALNUT_00024249, WALNUT_00024251, WALNUT_00024252, WALNUT_00024253, WALNUT_00024254, WALNUT_00024260, WALNUT_00024269, WALNUT_00024274, WALNUT_00024278, WALNUT_00024286, WALNUT_00024287, WALNUT_00024299, WALNUT_00024308, WALNUT_00024322, WALNUT_00024327, WALNUT_00024328, WALNUT_00024330, WALNUT_00024343, WALNUT_00024349, WALNUT_00024350, WALNUT_00024355, WALNUT_00024370, WALNUT_00024374, WALNUT_00024382,
WALNUT_00024384, WALNUT_00024389, WALNUT_00024390, WALNUT_00024392, WALNUT_00024404, WALNUT_00024405, WALNUT_00024408, WALNUT_00024411, WALNUT_00024416, WALNUT_00024419, WALNUT_00024420, WALNUT_00024423, WALNUT_00024425, WALNUT_00024426, WALNUT_00024429, WALNUT_00024430, WALNUT_00024435, WALNUT_00024445, WALNUT_00024454, WALNUT_00024474, WALNUT_00024476, WALNUT_00024482, WALNUT_00024493, WALNUT_00024497, WALNUT_00024509,
WALNUT_00024514, WALNUT_00024516, WALNUT_00024525, WALNUT_00024526, WALNUT_00024530, WALNUT_00024531, WALNUT_00024533, WALNUT_00024538, WALNUT_00024539, WALNUT_00024542, WALNUT_00024543, WALNUT_00024544, WALNUT_00024559, WALNUT_00024564, WALNUT_00024580, WALNUT_00024585, WALNUT_00024589, WALNUT_00024590, WALNUT_00024591, WALNUT_00024598, WALNUT_00024599, WALNUT_00024600, WALNUT_00024602, WALNUT_00024615, WALNUT_00024616,
WALNUT_00024618, WALNUT_00024629, WALNUT_00024634, WALNUT_00024643, WALNUT_00024644, WALNUT_00024649, WALNUT_00024656, WALNUT_00024659, WALNUT_00024667, WALNUT_00024669, WALNUT_00024674, WALNUT_00024675, WALNUT_00024679, WALNUT_00024690, WALNUT_00024691, WALNUT_00024699, WALNUT_00024703, WALNUT_00024709, WALNUT_00024712, WALNUT_00024713, WALNUT_00024731, WALNUT_00024736, WALNUT_00024739, WALNUT_00024744, WALNUT_00024745,
WALNUT_00024746, WALNUT_00024757, WALNUT_00024760, WALNUT_00024764, WALNUT_00024766, WALNUT_00024775, WALNUT_00024781, WALNUT_00024784, WALNUT_00024787, WALNUT_00024788, WALNUT_00024798, WALNUT_00024800, WALNUT_00024801, WALNUT_00024803, WALNUT_00024804, WALNUT_00024805, WALNUT_00024806, WALNUT_00024808, WALNUT_00024814, WALNUT_00024816, WALNUT_00024825, WALNUT_00024829, WALNUT_00024831, WALNUT_00024832, WALNUT_00024833,
WALNUT_00024834, WALNUT_00024835, WALNUT_00024836, WALNUT_00024837, WALNUT_00024840, WALNUT_00024841, WALNUT_00024842, WALNUT_00024845, WALNUT_00024848, WALNUT_00024851, WALNUT_00024856, WALNUT_00024860, WALNUT_00024861, WALNUT_00024868, WALNUT_00024869, WALNUT_00024883, WALNUT_00024886, WALNUT_00024910, WALNUT_00024925, WALNUT_00024930, WALNUT_00024939, WALNUT_00024940, WALNUT_00024941, WALNUT_00024950, WALNUT_00024957,
WALNUT_00024968, WALNUT_00024969, WALNUT_00024976, WALNUT_00024979, WALNUT_00024980, WALNUT_00024982, WALNUT_00024988, WALNUT_00024999, WALNUT_00025001, WALNUT_00025003, WALNUT_00025004, WALNUT_00025017, WALNUT_00025024, WALNUT_00025027, WALNUT_00025035, WALNUT_00025036, WALNUT_00025037, WALNUT_00025040, WALNUT_00025044, WALNUT_00025045, WALNUT_00025046, WALNUT_00025054, WALNUT_00025055, WALNUT_00025060, WALNUT_00025067,
WALNUT_00025072, WALNUT_00025074, WALNUT_00025077, WALNUT_00025078, WALNUT_00025087, WALNUT_00025089, WALNUT_00025092, WALNUT_00025100, WALNUT_00025104, WALNUT_00025115, WALNUT_00025116, WALNUT_00025117, WALNUT_00025119, WALNUT_00025120, WALNUT_00025125, WALNUT_00025127, WALNUT_00025128, WALNUT_00025133, WALNUT_00025144, WALNUT_00025145, WALNUT_00025150, WALNUT_00025153, WALNUT_00025154, WALNUT_00025156, WALNUT_00025169,
WALNUT_00025172, WALNUT_00025177, WALNUT_00025179, WALNUT_00025190, WALNUT_00025191, WALNUT_00025194, WALNUT_00025197, WALNUT_00025202, WALNUT_00025204, WALNUT_00025208, WALNUT_00025209, WALNUT_00025217, WALNUT_00025219, WALNUT_00025221, WALNUT_00025222, WALNUT_00025223, WALNUT_00025230, WALNUT_00025236, WALNUT_00025237, WALNUT_00025246, WALNUT_00025254, WALNUT_00025255, WALNUT_00025256, WALNUT_00025257, WALNUT_00025258,
WALNUT_00025259, WALNUT_00025276, WALNUT_00025279, WALNUT_00025287, WALNUT_00025297, WALNUT_00025299, WALNUT_00025301, WALNUT_00025306, WALNUT_00025308, WALNUT_00025322, WALNUT_00025332, WALNUT_00025345, WALNUT_00025352, WALNUT_00025358, WALNUT_00025359, WALNUT_00025361, WALNUT_00025362, WALNUT_00025363, WALNUT_00025377, WALNUT_00025380, WALNUT_00025382, WALNUT_00025393, WALNUT_00025396, WALNUT_00025399, WALNUT_00025401,
WALNUT_00025408, WALNUT_00025417, WALNUT_00025421, WALNUT_00025433, WALNUT_00025440, WALNUT_00025442, WALNUT_00025443, WALNUT_00025448, WALNUT_00025450, WALNUT_00025463, WALNUT_00025466, WALNUT_00025468, WALNUT_00025471, WALNUT_00025474, WALNUT_00025475, WALNUT_00025478, WALNUT_00025480, WALNUT_00025481, WALNUT_00025491, WALNUT_00025493, WALNUT_00025498, WALNUT_00025508, WALNUT_00025512, WALNUT_00025516, WALNUT_00025517,
WALNUT_00025530, WALNUT_00025535, WALNUT_00025539, WALNUT_00025545, WALNUT_00025546, WALNUT_00025549, WALNUT_00025562, WALNUT_00025563, WALNUT_00025565, WALNUT_00025567, WALNUT_00025569, WALNUT_00025583, WALNUT_00025587, WALNUT_00025594, WALNUT_00025600, WALNUT_00025607, WALNUT_00025610, WALNUT_00025628, WALNUT_00025631, WALNUT_00025635, WALNUT_00025642, WALNUT_00025643, WALNUT_00025650, WALNUT_00025655, WALNUT_00025659,
WALNUT_00025660, WALNUT_00025662, WALNUT_00025663, WALNUT_00025668, WALNUT_00025671, WALNUT_00025672, WALNUT_00025675, WALNUT_00025679, WALNUT_00025690, WALNUT_00025692, WALNUT_00025698, WALNUT_00025702, WALNUT_00025703, WALNUT_00025707, WALNUT_00025718, WALNUT_00025719, WALNUT_00025720, WALNUT_00025723, WALNUT_00025724, WALNUT_00025736, WALNUT_00025739, WALNUT_00025752, WALNUT_00025756, WALNUT_00025757, WALNUT_00025762,
WALNUT_00025764, WALNUT_00025765, WALNUT_00025768, WALNUT_00025777, WALNUT_00025782, WALNUT_00025783, WALNUT_00025799, WALNUT_00025800, WALNUT_00025801, WALNUT_00025804, WALNUT_00025811, WALNUT_00025812, WALNUT_00025816, WALNUT_00025819, WALNUT_00025821, WALNUT_00025823, WALNUT_00025824, WALNUT_00025833, WALNUT_00025834, WALNUT_00025843, WALNUT_00025846, WALNUT_00025848, WALNUT_00025852, WALNUT_00025860, WALNUT_00025862,
WALNUT_00025863, WALNUT_00025865, WALNUT_00025866, WALNUT_00025867, WALNUT_00025869, WALNUT_00025870, WALNUT_00025875, WALNUT_00025876, WALNUT_00025878, WALNUT_00025880, WALNUT_00025887, WALNUT_00025891, WALNUT_00025898, WALNUT_00025901, WALNUT_00025902, WALNUT_00025905, WALNUT_00025906, WALNUT_00025915, WALNUT_00025920, WALNUT_00025928, WALNUT_00025929, WALNUT_00025931, WALNUT_00025932, WALNUT_00025937, WALNUT_00025938,
WALNUT_00025941, WALNUT_00025944, WALNUT_00025961, WALNUT_00025963, WALNUT_00025969, WALNUT_00025976, WALNUT_00025979, WALNUT_00025980, WALNUT_00025988, WALNUT_00026002, WALNUT_00026008, WALNUT_00026018, WALNUT_00026019, WALNUT_00026021, WALNUT_00026027, WALNUT_00026034, WALNUT_00026039, WALNUT_00026042, WALNUT_00026044, WALNUT_00026045, WALNUT_00026052, WALNUT_00026060, WALNUT_00026065, WALNUT_00026068, WALNUT_00026076,
WALNUT_00026077, WALNUT_00026083, WALNUT_00026086, WALNUT_00026088, WALNUT_00026091, WALNUT_00026097, WALNUT_00026100, WALNUT_00026105, WALNUT_00026108, WALNUT_00026120, WALNUT_00026133, WALNUT_00026161, WALNUT_00026167, WALNUT_00026168, WALNUT_00026182, WALNUT_00026183, WALNUT_00026184, WALNUT_00026186, WALNUT_00026188, WALNUT_00026189, WALNUT_00026198, WALNUT_00026207, WALNUT_00026209, WALNUT_00026211, WALNUT_00026213,
WALNUT_00026223, WALNUT_00026226, WALNUT_00026229, WALNUT_00026239, WALNUT_00026243, WALNUT_00026253, WALNUT_00026259, WALNUT_00026260, WALNUT_00026263, WALNUT_00026273, WALNUT_00026286, WALNUT_00026291, WALNUT_00026298, WALNUT_00026304, WALNUT_00026305, WALNUT_00026310, WALNUT_00026315, WALNUT_00026319, WALNUT_00026326, WALNUT_00026329, WALNUT_00026330, WALNUT_00026332, WALNUT_00026345, WALNUT_00026347, WALNUT_00026349,
WALNUT_00026358, WALNUT_00026361, WALNUT_00026362, WALNUT_00026368, WALNUT_00026372, WALNUT_00026382, WALNUT_00026384, WALNUT_00026386, WALNUT_00026388, WALNUT_00026396, WALNUT_00026398, WALNUT_00026409, WALNUT_00026434, WALNUT_00026436, WALNUT_00026437, WALNUT_00026438, WALNUT_00026440, WALNUT_00026442, WALNUT_00026444, WALNUT_00026462, WALNUT_00026470, WALNUT_00026472, WALNUT_00026474, WALNUT_00026475, WALNUT_00026478,
WALNUT_00026480, WALNUT_00026481, WALNUT_00026487, WALNUT_00026491, WALNUT_00026499, WALNUT_00026508, WALNUT_00026509, WALNUT_00026510, WALNUT_00026511, WALNUT_00026512, WALNUT_00026513, WALNUT_00026521, WALNUT_00026524, WALNUT_00026531, WALNUT_00026539, WALNUT_00026540, WALNUT_00026548, WALNUT_00026561, WALNUT_00026567, WALNUT_00026572, WALNUT_00026577, WALNUT_00026578, WALNUT_00026579, WALNUT_00026583, WALNUT_00026589,
WALNUT_00026595, WALNUT_00026599, WALNUT_00026605, WALNUT_00026606, WALNUT_00026613, WALNUT_00026616, WALNUT_00026617, WALNUT_00026620, WALNUT_00026624, WALNUT_00026629, WALNUT_00026630, WALNUT_00026631, WALNUT_00026632, WALNUT_00026635, WALNUT_00026638, WALNUT_00026643, WALNUT_00026646, WALNUT_00026653, WALNUT_00026655, WALNUT_00026659, WALNUT_00026664, WALNUT_00026665, WALNUT_00026666, WALNUT_00026675, WALNUT_00026686,
WALNUT_00026687, WALNUT_00026707, WALNUT_00026709, WALNUT_00026715, WALNUT_00026721, WALNUT_00026722, WALNUT_00026723, WALNUT_00026730, WALNUT_00026731, WALNUT_00026732, WALNUT_00026738, WALNUT_00026739, WALNUT_00026741, WALNUT_00026743, WALNUT_00026744, WALNUT_00026747, WALNUT_00026752, WALNUT_00026756, WALNUT_00026758, WALNUT_00026763, WALNUT_00026771, WALNUT_00026772, WALNUT_00026792, WALNUT_00026798, WALNUT_00026806,
WALNUT_00026813, WALNUT_00026815, WALNUT_00026816, WALNUT_00026823, WALNUT_00026826, WALNUT_00026833, WALNUT_00026835, WALNUT_00026841, WALNUT_00026844, WALNUT_00026845, WALNUT_00026861, WALNUT_00026866, WALNUT_00026870, WALNUT_00026877, WALNUT_00026879, WALNUT_00026884, WALNUT_00026887, WALNUT_00026895, WALNUT_00026904, WALNUT_00026905, WALNUT_00026909, WALNUT_00026911, WALNUT_00026917, WALNUT_00026918, WALNUT_00026920,
WALNUT_00026933, WALNUT_00026941, WALNUT_00026944, WALNUT_00026945, WALNUT_00026953, WALNUT_00026958, WALNUT_00026962, WALNUT_00026974, WALNUT_00026976, WALNUT_00026980, WALNUT_00026987, WALNUT_00026992, WALNUT_00026993, WALNUT_00026998, WALNUT_00027008, WALNUT_00027012, WALNUT_00027029, WALNUT_00027030, WALNUT_00027033, WALNUT_00027041, WALNUT_00027042, WALNUT_00027050, WALNUT_00027051, WALNUT_00027053, WALNUT_00027061,
WALNUT_00027063, WALNUT_00027066, WALNUT_00027089, WALNUT_00027091, WALNUT_00027093, WALNUT_00027094, WALNUT_00027099, WALNUT_00027100, WALNUT_00027103, WALNUT_00027112, WALNUT_00027113, WALNUT_00027127, WALNUT_00027129, WALNUT_00027135, WALNUT_00027136, WALNUT_00027144, WALNUT_00027146, WALNUT_00027147, WALNUT_00027148, WALNUT_00027149, WALNUT_00027150, WALNUT_00027154, WALNUT_00027160, WALNUT_00027163, WALNUT_00027164,
WALNUT_00027179, WALNUT_00027182, WALNUT_00027188, WALNUT_00027190, WALNUT_00027192, WALNUT_00027196, WALNUT_00027200, WALNUT_00027205, WALNUT_00027210, WALNUT_00027213, WALNUT_00027214, WALNUT_00027228, WALNUT_00027229, WALNUT_00027232, WALNUT_00027233, WALNUT_00027245, WALNUT_00027247, WALNUT_00027251, WALNUT_00027252, WALNUT_00027257, WALNUT_00027258, WALNUT_00027261, WALNUT_00027263, WALNUT_00027265, WALNUT_00027282,
WALNUT_00027283, WALNUT_00027291, WALNUT_00027294, WALNUT_00027301, WALNUT_00027303, WALNUT_00027304, WALNUT_00027316, WALNUT_00027318, WALNUT_00027321, WALNUT_00027328, WALNUT_00027331, WALNUT_00027334, WALNUT_00027338, WALNUT_00027356, WALNUT_00027357, WALNUT_00027360, WALNUT_00027363, WALNUT_00027365, WALNUT_00027374, WALNUT_00027375, WALNUT_00027387, WALNUT_00027395, WALNUT_00027401, WALNUT_00027408, WALNUT_00027416,
WALNUT_00027422, WALNUT_00027432, WALNUT_00027453, WALNUT_00027454, WALNUT_00027458, WALNUT_00027466, WALNUT_00027468, WALNUT_00027474, WALNUT_00027475, WALNUT_00027476, WALNUT_00027477, WALNUT_00027478, WALNUT_00027479, WALNUT_00027480, WALNUT_00027482, WALNUT_00027486, WALNUT_00027489, WALNUT_00027496, WALNUT_00027501, WALNUT_00027510, WALNUT_00027518, WALNUT_00027522, WALNUT_00027527, WALNUT_00027529, WALNUT_00027530,
WALNUT_00027532, WALNUT_00027539, WALNUT_00027545, WALNUT_00027554, WALNUT_00027557, WALNUT_00027561, WALNUT_00027563, WALNUT_00027566, WALNUT_00027569, WALNUT_00027579, WALNUT_00027580, WALNUT_00027582, WALNUT_00027585, WALNUT_00027587, WALNUT_00027597, WALNUT_00027599, WALNUT_00027602, WALNUT_00027610, WALNUT_00027618, WALNUT_00027621, WALNUT_00027623, WALNUT_00027631, WALNUT_00027638, WALNUT_00027642, WALNUT_00027654,
WALNUT_00027660, WALNUT_00027661, WALNUT_00027662, WALNUT_00027671, WALNUT_00027677, WALNUT_00027692, WALNUT_00027698, WALNUT_00027705, WALNUT_00027710, WALNUT_00027712, WALNUT_00027713, WALNUT_00027715, WALNUT_00027716, WALNUT_00027717, WALNUT_00027729, WALNUT_00027732, WALNUT_00027737, WALNUT_00027738, WALNUT_00027743, WALNUT_00027753, WALNUT_00027756, WALNUT_00027757, WALNUT_00027758, WALNUT_00027772, WALNUT_00027773,
WALNUT_00027777, WALNUT_00027778, WALNUT_00027785, WALNUT_00027787, WALNUT_00027792, WALNUT_00027797, WALNUT_00027802, WALNUT_00027814, WALNUT_00027817, WALNUT_00027822, WALNUT_00027823, WALNUT_00027827, WALNUT_00027831, WALNUT_00027837, WALNUT_00027842, WALNUT_00027843, WALNUT_00027847, WALNUT_00027865, WALNUT_00027877, WALNUT_00027882, WALNUT_00027887, WALNUT_00027897, WALNUT_00027900, WALNUT_00027901, WALNUT_00027903,
WALNUT_00027905, WALNUT_00027920, WALNUT_00027921, WALNUT_00027925, WALNUT_00027932, WALNUT_00027933, WALNUT_00027938, WALNUT_00027940, WALNUT_00027943, WALNUT_00027952, WALNUT_00027955, WALNUT_00027957, WALNUT_00027963, WALNUT_00027970, WALNUT_00027972, WALNUT_00027974, WALNUT_00027977, WALNUT_00027981, WALNUT_00027989, WALNUT_00027997, WALNUT_00028001, WALNUT_00028002, WALNUT_00028003, WALNUT_00028004, WALNUT_00028005,
WALNUT_00028015, WALNUT_00028019, WALNUT_00028021, WALNUT_00028022, WALNUT_00028024, WALNUT_00028027, WALNUT_00028028, WALNUT_00028036, WALNUT_00028059, WALNUT_00028060, WALNUT_00028064, WALNUT_00028065, WALNUT_00028068, WALNUT_00028069, WALNUT_00028073, WALNUT_00028074, WALNUT_00028075, WALNUT_00028079, WALNUT_00028080, WALNUT_00028089, WALNUT_00028095, WALNUT_00028096, WALNUT_00028099, WALNUT_00028101, WALNUT_00028105,
WALNUT_00028116, WALNUT_00028119, WALNUT_00028123, WALNUT_00028126, WALNUT_00028129, WALNUT_00028136, WALNUT_00028145, WALNUT_00028146, WALNUT_00028149, WALNUT_00028165, WALNUT_00028175, WALNUT_00028178, WALNUT_00028183, WALNUT_00028184, WALNUT_00028185, WALNUT_00028186, WALNUT_00028192, WALNUT_00028196, WALNUT_00028203, WALNUT_00028205, WALNUT_00028215, WALNUT_00028219, WALNUT_00028228, WALNUT_00028235, WALNUT_00028243,
WALNUT_00028245, WALNUT_00028247, WALNUT_00028250, WALNUT_00028251, WALNUT_00028252, WALNUT_00028256, WALNUT_00028267, WALNUT_00028269, WALNUT_00028273, WALNUT_00028275, WALNUT_00028276, WALNUT_00028282, WALNUT_00028292, WALNUT_00028294, WALNUT_00028299, WALNUT_00028303, WALNUT_00028304, WALNUT_00028310, WALNUT_00028313, WALNUT_00028329, WALNUT_00028334, WALNUT_00028335, WALNUT_00028336, WALNUT_00028337, WALNUT_00028339,
WALNUT_00028353, WALNUT_00028361, WALNUT_00028374, WALNUT_00028381, WALNUT_00028383, WALNUT_00028387, WALNUT_00028390, WALNUT_00028391, WALNUT_00028399, WALNUT_00028405, WALNUT_00028410, WALNUT_00028411, WALNUT_00028414, WALNUT_00028418, WALNUT_00028424, WALNUT_00028460, WALNUT_00028466, WALNUT_00028467, WALNUT_00028468, WALNUT_00028477, WALNUT_00028491, WALNUT_00028492, WALNUT_00028495, WALNUT_00028496, WALNUT_00028498,
WALNUT_00028506, WALNUT_00028510, WALNUT_00028520, WALNUT_00028532, WALNUT_00028534, WALNUT_00028539, WALNUT_00028549, WALNUT_00028550, WALNUT_00028554, WALNUT_00028572, WALNUT_00028574, WALNUT_00028595, WALNUT_00028596, WALNUT_00028602, WALNUT_00028605, WALNUT_00028607, WALNUT_00028614, WALNUT_00028619, WALNUT_00028626, WALNUT_00028627, WALNUT_00028628, WALNUT_00028629, WALNUT_00028633, WALNUT_00028634, WALNUT_00028635,
WALNUT_00028636, WALNUT_00028641, WALNUT_00028646, WALNUT_00028652, WALNUT_00028654, WALNUT_00028656, WALNUT_00028659, WALNUT_00028664, WALNUT_00028669, WALNUT_00028671, WALNUT_00028685, WALNUT_00028701, WALNUT_00028716, WALNUT_00028717, WALNUT_00028718, WALNUT_00028725, WALNUT_00028737, WALNUT_00028742, WALNUT_00028746, WALNUT_00028747, WALNUT_00028756, WALNUT_00028759, WALNUT_00028761, WALNUT_00028762, WALNUT_00028763,
WALNUT_00028767, WALNUT_00028774, WALNUT_00028776, WALNUT_00028777, WALNUT_00028779, WALNUT_00028795, WALNUT_00028800, WALNUT_00028807, WALNUT_00028814, WALNUT_00028817, WALNUT_00028825, WALNUT_00028836, WALNUT_00028840, WALNUT_00028844, WALNUT_00028848, WALNUT_00028850, WALNUT_00028862, WALNUT_00028880, WALNUT_00028888, WALNUT_00028895, WALNUT_00028897, WALNUT_00028905, WALNUT_00028906, WALNUT_00028907, WALNUT_00028912,
WALNUT_00028915, WALNUT_00028917, WALNUT_00028944, WALNUT_00028947, WALNUT_00028948, WALNUT_00028961, WALNUT_00028966, WALNUT_00028967, WALNUT_00028972, WALNUT_00028977, WALNUT_00028978, WALNUT_00028982, WALNUT_00028996, WALNUT_00029001, WALNUT_00029003, WALNUT_00029007, WALNUT_00029008, WALNUT_00029010, WALNUT_00029013, WALNUT_00029018, WALNUT_00029022, WALNUT_00029023, WALNUT_00029042, WALNUT_00029061, WALNUT_00029066,
WALNUT_00029077, WALNUT_00029078, WALNUT_00029082, WALNUT_00029085, WALNUT_00029096, WALNUT_00029097, WALNUT_00029105, WALNUT_00029109, WALNUT_00029121, WALNUT_00029133, WALNUT_00029141, WALNUT_00029142, WALNUT_00029144, WALNUT_00029146, WALNUT_00029152, WALNUT_00029154, WALNUT_00029156, WALNUT_00029161, WALNUT_00029163, WALNUT_00029166, WALNUT_00029168, WALNUT_00029177, WALNUT_00029178, WALNUT_00029182, WALNUT_00029188,
WALNUT_00029192, WALNUT_00029201, WALNUT_00029205, WALNUT_00029207, WALNUT_00029210, WALNUT_00029213, WALNUT_00029218, WALNUT_00029221, WALNUT_00029223, WALNUT_00029231, WALNUT_00029232, WALNUT_00029239, WALNUT_00029243, WALNUT_00029246, WALNUT_00029252, WALNUT_00029256, WALNUT_00029259, WALNUT_00029264, WALNUT_00029265, WALNUT_00029289, WALNUT_00029290, WALNUT_00029295, WALNUT_00029311, WALNUT_00029313, WALNUT_00029315,
WALNUT_00029316, WALNUT_00029320, WALNUT_00029358, WALNUT_00029366, WALNUT_00029369, WALNUT_00029372, WALNUT_00029377, WALNUT_00029383, WALNUT_00029388, WALNUT_00029391, WALNUT_00029410, WALNUT_00029413, WALNUT_00029431, WALNUT_00029435, WALNUT_00029441, WALNUT_00029453, WALNUT_00029454, WALNUT_00029457, WALNUT_00029462, WALNUT_00029469, WALNUT_00029471, WALNUT_00029482, WALNUT_00029485, WALNUT_00029498, WALNUT_00029499,
WALNUT_00029503, WALNUT_00029507, WALNUT_00029508, WALNUT_00029509, WALNUT_00029511, WALNUT_00029512, WALNUT_00029522, WALNUT_00029525, WALNUT_00029541, WALNUT_00029542, WALNUT_00029543, WALNUT_00029546, WALNUT_00029566, WALNUT_00029569, WALNUT_00029576, WALNUT_00029590, WALNUT_00029591, WALNUT_00029592, WALNUT_00029603, WALNUT_00029612, WALNUT_00029618, WALNUT_00029623, WALNUT_00029630, WALNUT_00029639, WALNUT_00029643,
WALNUT_00029650, WALNUT_00029656, WALNUT_00029670, WALNUT_00029672, WALNUT_00029677, WALNUT_00029678, WALNUT_00029685, WALNUT_00029689, WALNUT_00029693, WALNUT_00029694, WALNUT_00029695, WALNUT_00029701, WALNUT_00029717, WALNUT_00029724, WALNUT_00029733, WALNUT_00029735, WALNUT_00029740, WALNUT_00029744, WALNUT_00029746, WALNUT_00029751, WALNUT_00029754, WALNUT_00029763, WALNUT_00029764, WALNUT_00029770, WALNUT_00029775,
WALNUT_00029786, WALNUT_00029789, WALNUT_00029791, WALNUT_00029792, WALNUT_00029794, WALNUT_00029802, WALNUT_00029803, WALNUT_00029806, WALNUT_00029815, WALNUT_00029825, WALNUT_00029829, WALNUT_00029831, WALNUT_00029845, WALNUT_00029862, WALNUT_00029865, WALNUT_00029867, WALNUT_00029868, WALNUT_00029871, WALNUT_00029876, WALNUT_00029887, WALNUT_00029890, WALNUT_00029893, WALNUT_00029896, WALNUT_00029898, WALNUT_00029899,
WALNUT_00029901, WALNUT_00029903, WALNUT_00029905, WALNUT_00029913, WALNUT_00029919, WALNUT_00029936, WALNUT_00029943, WALNUT_00029956, WALNUT_00029962, WALNUT_00029968, WALNUT_00029976, WALNUT_00029977, WALNUT_00029981, WALNUT_00029987, WALNUT_00029993, WALNUT_00030004, WALNUT_00030006, WALNUT_00030012, WALNUT_00030018, WALNUT_00030019, WALNUT_00030024, WALNUT_00030025, WALNUT_00030040, WALNUT_00030042, WALNUT_00030050,
WALNUT_00030051, WALNUT_00030052, WALNUT_00030058, WALNUT_00030064, WALNUT_00030077, WALNUT_00030082, WALNUT_00030089, WALNUT_00030093, WALNUT_00030098, WALNUT_00030108, WALNUT_00030111, WALNUT_00030114, WALNUT_00030124, WALNUT_00030147, WALNUT_00030157, WALNUT_00030159, WALNUT_00030161, WALNUT_00030169, WALNUT_00030170, WALNUT_00030171, WALNUT_00030184, WALNUT_00030195, WALNUT_00030198, WALNUT_00030204, WALNUT_00030206,
WALNUT_00030211, WALNUT_00030214, WALNUT_00030216, WALNUT_00030217, WALNUT_00030223, WALNUT_00030224, WALNUT_00030233, WALNUT_00030245, WALNUT_00030246, WALNUT_00030255, WALNUT_00030258, WALNUT_00030260, WALNUT_00030262, WALNUT_00030274, WALNUT_00030283, WALNUT_00030288, WALNUT_00030291, WALNUT_00030301, WALNUT_00030318, WALNUT_00030319, WALNUT_00030330, WALNUT_00030334, WALNUT_00030339, WALNUT_00030344, WALNUT_00030345,
WALNUT_00030349, WALNUT_00030360, WALNUT_00030362, WALNUT_00030366, WALNUT_00030380, WALNUT_00030387, WALNUT_00030392, WALNUT_00030399, WALNUT_00030415, WALNUT_00030416, WALNUT_00030422, WALNUT_00030426, WALNUT_00030427, WALNUT_00030446, WALNUT_00030447, WALNUT_00030454, WALNUT_00030457, WALNUT_00030461, WALNUT_00030465, WALNUT_00030466, WALNUT_00030468, WALNUT_00030473, WALNUT_00030484, WALNUT_00030488, WALNUT_00030491,
WALNUT_00030496, WALNUT_00030502, WALNUT_00030507, WALNUT_00030514, WALNUT_00030517, WALNUT_00030520, WALNUT_00030534, WALNUT_00030538, WALNUT_00030540, WALNUT_00030549, WALNUT_00030570, WALNUT_00030578, WALNUT_00030585, WALNUT_00030588, WALNUT_00030589, WALNUT_00030593, WALNUT_00030603, WALNUT_00030609, WALNUT_00030612, WALNUT_00030613, WALNUT_00030618, WALNUT_00030619, WALNUT_00030640, WALNUT_00030642, WALNUT_00030647,
WALNUT_00030648, WALNUT_00030655, WALNUT_00030658, WALNUT_00030659, WALNUT_00030667, WALNUT_00030668, WALNUT_00030674, WALNUT_00030677, WALNUT_00030683, WALNUT_00030688, WALNUT_00030705, WALNUT_00030715, WALNUT_00030722, WALNUT_00030723, WALNUT_00030735, WALNUT_00030752, WALNUT_00030754, WALNUT_00030761, WALNUT_00030775, WALNUT_00030777, WALNUT_00030779, WALNUT_00030785, WALNUT_00030791, WALNUT_00030794, WALNUT_00030809,
WALNUT_00030817, WALNUT_00030828, WALNUT_00030830, WALNUT_00030835, WALNUT_00030837, WALNUT_00030841, WALNUT_00030852, WALNUT_00030859, WALNUT_00030872, WALNUT_00030873, WALNUT_00030882, WALNUT_00030885, WALNUT_00030891, WALNUT_00030895, WALNUT_00030896, WALNUT_00030907, WALNUT_00030914, WALNUT_00030917, WALNUT_00030919, WALNUT_00030920, WALNUT_00030921, WALNUT_00030925, WALNUT_00030935, WALNUT_00030940, WALNUT_00030949,
WALNUT_00030951, WALNUT_00030956, WALNUT_00030961, WALNUT_00030964, WALNUT_00030969, WALNUT_00030972, WALNUT_00030976, WALNUT_00030977, WALNUT_00030985, WALNUT_00031003, WALNUT_00031012, WALNUT_00031013, WALNUT_00031017, WALNUT_00031018, WALNUT_00031024, WALNUT_00031031, WALNUT_00031039, WALNUT_00031058, WALNUT_00031068, WALNUT_00031074, WALNUT_00031083, WALNUT_00031102, WALNUT_00031122, WALNUT_00031139, WALNUT_00031143,
WALNUT_00031191, WALNUT_00031210, WALNUT_00031211, WALNUT_00031212, WALNUT_00031216, WALNUT_00031222, WALNUT_00031224, WALNUT_00031225, WALNUT_00031227, WALNUT_00031235, WALNUT_00031239, WALNUT_00031240, WALNUT_00031243, WALNUT_00031253, WALNUT_00031278, WALNUT_00031281, WALNUT_00031290, WALNUT_00031293, WALNUT_00031294, WALNUT_00031299, WALNUT_00031303, WALNUT_00031306, WALNUT_00031315, WALNUT_00031335, WALNUT_00031344,
WALNUT_00031347, WALNUT_00031357, WALNUT_00031363, WALNUT_00031364, WALNUT_00031368, WALNUT_00031369, WALNUT_00031376, WALNUT_00031377, WALNUT_00031380, WALNUT_00031381, WALNUT_00031400, WALNUT_00031410, WALNUT_00031430, WALNUT_00031444, WALNUT_00031445, WALNUT_00031448, WALNUT_00031459, WALNUT_00031466, WALNUT_00031473, WALNUT_00031477, WALNUT_00031478, WALNUT_00031482, WALNUT_00031488, WALNUT_00031497, WALNUT_00031500,
WALNUT_00031506, WALNUT_00031508, WALNUT_00031513, WALNUT_00031523, WALNUT_00031525, WALNUT_00031528, WALNUT_00031530, WALNUT_00031531, WALNUT_00031554, WALNUT_00031555, WALNUT_00031564, WALNUT_00031576, WALNUT_00031589, WALNUT_00031611, WALNUT_00031612, WALNUT_00031617, WALNUT_00031625, WALNUT_00031637, WALNUT_00031641, WALNUT_00031649, WALNUT_00031673, WALNUT_00031699, WALNUT_00031717, WALNUT_00031723, WALNUT_00031727,
WALNUT_00031729, WALNUT_00031730, WALNUT_00031731, WALNUT_00031736, WALNUT_00031743, WALNUT_00031746, WALNUT_00031753, WALNUT_00031754, WALNUT_00031758, WALNUT_00031764, WALNUT_00031777, WALNUT_00031779, WALNUT_00031785, WALNUT_00031794, WALNUT_00031798, WALNUT_00031817, WALNUT_00031818, WALNUT_00031830, WALNUT_00031837, WALNUT_00031847, WALNUT_00031849, WALNUT_00031857, WALNUT_00031862, WALNUT_00031869, WALNUT_00031881,
WALNUT_00031884, WALNUT_00031889, WALNUT_00031892, WALNUT_00031908, WALNUT_00031912, WALNUT_00031921, WALNUT_00031948, WALNUT_00031966, WALNUT_00031972, WALNUT_00032001, WALNUT_00032006, WALNUT_00032036, WALNUT_00032046, WALNUT_00032053, WALNUT_00032055, WALNUT_00032066, WALNUT_00032069, WALNUT_00032079, WALNUT_00032082, WALNUT_00032087, WALNUT_00032113, WALNUT_00032133, WALNUT_00032135, WALNUT_00032137, WALNUT_00032148,
WALNUT_00032153, WALNUT_00032157, WALNUT_00032161, WALNUT_00032173, WALNUT_00032199, WALNUT_00032208, WALNUT_00032215, WALNUT_00032216, WALNUT_00032222, WALNUT_00032237, WALNUT_00032240, WALNUT_00032246, WALNUT_00032256, WALNUT_00032266, WALNUT_00032269, WALNUT_00032276, WALNUT_00032278, WALNUT_00032281, WALNUT_00032309, WALNUT_00032310, WALNUT_00032343, WALNUT_00032344, WALNUT_00032389, WALNUT_00032395, WALNUT_00032396,
WALNUT_00032398, WALNUT_00032400, WALNUT_00032404, WALNUT_00032416, WALNUT_00032419, WALNUT_00032420, WALNUT_00032431, WALNUT_00032439

Regulon: WALNUT_00008377 targets
